Organism: Cucumis sativus L.
Source: MapMan bin assignment (PLAZA 5.0)

Sugar efflux transporter (17):
CsaV3_1G000300, CsaV3_1G000310, CsaV3_1G008400, CsaV3_1G009850, CsaV3_1G038700, CsaV3_2G006660, CsaV3_2G010210, CsaV3_2G010240, CsaV3_3G014800, CsaV3_3G042320, CsaV3_3G042330, CsaV3_4G006850, CsaV3_4G032810, CsaV3_5G000680, CsaV3_5G001950, CsaV3_6G007930, CsaV3_6G031030

Protein (3):
CsaV3_1G011260, CsaV3_3G047440, CsaV3_6G040290

Protein (2):
CsaV3_7G001050, CsaV3_2G016130

MapMan bin: Solute transport > carrier-mediated transport > TOC superfamily
Identifier: 24.2.6
Parent bin: Solute transport > carrier-mediated transport
Child terms with annotated genes: Solute transport > carrier-mediated transport > TOC superfamily > sugar efflux transporter (SWEET) (17); Solute transport > carrier-mediated transport > TOC superfamily > transport protein (TSUP) (3); Solute transport > carrier-mediated transport > TOC superfamily > transport protein (NiCoT) (2)
